L-alanine degradation via dehydrogenase pathway in Virgibacillus chiguensis

Class: Amino-acid degradation. Proteins placed by automatic annotation (unreviewed entries).

Sub-pathway: NH(3) and pyruvate from L-alanine
Step 1 of 1: alanine dehydrogenase (EC 1.4.1.1). Genes: SAMN05421807_11153 (A0A1M5V128)
  L-alanine + NAD(+) + H2O = pyruvate + NH4(+) + NADH + H(+) [RHEA:18405]
